Protoheme biosynthesis in Ureibacillus manganicus DSM 26584

Class: Porphyrin-containing compound metabolism. Proteins placed by automatic annotation (unreviewed entries).

Member: coproporphyrinogen III oxidase (coproporphyrin-forming) (EC 1.3.3.15). Genes: CD29_03265 (A0A0A3I5B6), CD29_17300 (A0A0A3IMF1)
  coproporphyrinogen III + 3 O2 = coproporphyrin III + 3 H2O2 [RHEA:43436]
Member: coproporphyrin ferrochelatase (EC 4.99.1.9). Genes: cpfC (CD29_03260, A0A0A3I916)
  Fe-coproporphyrin III + 2 H(+) = coproporphyrin III + Fe(2+) [RHEA:49572]
